# Ubiquinone and other terpenoid-quinone biosynthesis - Staphylococcus argenteus
KEGG pathway suh00130
Organism: Staphylococcus argenteus (Prokaryotes > Bacteria > Bacilli > Staphylococcus)
Derived from the reference map by orthology, which does not show that the pathway is active here.
Class: Metabolism > Metabolism of cofactors and vitamins

Ubiquinone (UQ), also called coenzyme Q, and plastoquinone (PQ) are electron carriers in oxidative phosphorylation and photosynthesis, respectively. The quinoid nucleus of ubiquinone is derived from the shikimate pathway; 4-hydroxybenzoate is directly formed from chorismate in bacteria, while it can be formed from either chorismate or tyrosine in yeast. The following biosynthesis of terpenoid moiety involves reactions of prenylation, decarboxylation, and three hydroxylations alternating with three methylations. The order of these reactions are somewhat different between bacteria and yeast. Phylloquinone (vitamin K1), menaquinone (vitamin K2), and tocopherol (vitamin E) are fat-soluble vitamins. Phylloquinone is a compound present in all photosynthetic plants serving as a cofactor for photosystem I-mediated electron transport. Menaquinone is an obligatory component of the electron-transfer pathway in bacteria.

Menaquinone biosynthesis, chorismate (+ polyprenyl-PP) => menaquinol (module M00116, complete in this genome)
Step 1: Chorismate <=> Isochorismate (R01717, EC 5.4.4.2). Catalysed by menaquinone-specific isochorismate synthase: SAMSHR1132_08910.
Step 2: Isochorismate => 2-Succinyl-5-enolpyruvyl-6-hydroxy-3-cyclohexene-1-carboxylate. Isochorismate + 2-Oxoglutarate <=> 2-Succinyl-5-enolpyruvyl-6-hydroxy-3-cyclohexene-1-carboxylate + CO2 (R08165, EC 2.2.1.9). Catalysed by 2-succinyl-5-enolpyruvyl-6-hydroxy-3-cyclohexene-1-carboxylate synthase: SAMSHR1132_08920.
Step 3: 2-Succinyl-5-enolpyruvyl-6-hydroxy-3-cyclohexene-1-carboxylate => (1R,6R)-6-Hydroxy-2-succinylcyclohexa-2,4-diene-1-carboxylate. 2-Succinyl-5-enolpyruvyl-6-hydroxy-3-cyclohexene-1-carboxylate <=> (1R,6R)-6-Hydroxy-2-succinylcyclohexa-2,4-diene-1-carboxylate + Pyruvate (R08166, EC 4.2.99.20). Catalysed by 2-succinyl-6-hydroxy-2,4-cyclohexadiene-1-carboxylate synthase: SAMSHR1132_08930.
Step 4: (1R,6R)-6-Hydroxy-2-succinylcyclohexa-2,4-diene-1-carboxylate => 2-Succinylbenzoate. 2-Succinylbenzoate + H2O <=> (1R,6R)-6-Hydroxy-2-succinylcyclohexa-2,4-diene-1-carboxylate (R04031, EC 4.2.1.113). Catalysed by o-succinylbenzoate synthase: SAMSHR1132_16400.
Step 5: 2-Succinylbenzoate => 2-Succinylbenzoyl-CoA. ATP + 2-Succinylbenzoate + CoA <=> AMP + Diphosphate + 2-Succinylbenzoyl-CoA (R04030, EC 6.2.1.26). Catalysed by o-succinylbenzoate---CoA ligase: SAMSHR1132_16410.
Step 6: 2-Succinylbenzoyl-CoA <=> 1,4-Dihydroxy-2-naphthoyl-CoA. 2-Succinylbenzoyl-CoA <=> 1,4-Dihydroxy-2-naphthoyl-CoA + H2O (R07263, EC 4.1.3.36). Catalysed by naphthoate synthase: SAMSHR1132_08940.
Step 7: 1,4-Dihydroxy-2-naphthoyl-CoA => 1,4-Dihydroxy-2-naphthoate. 1,4-Dihydroxy-2-naphthoyl-CoA + H2O <=> 1,4-Dihydroxy-2-naphthoate + CoA (R07262, EC 3.1.2.28). Catalysed by 1,4-dihydroxy-2-naphthoyl-CoA hydrolase: SAMSHR1132_07960.
Step 8: 1,4-Dihydroxy-2-naphthoate + all-trans-Polyprenyl diphosphate => Demethylmenaquinol. all-trans-Polyprenyl diphosphate + 1,4-Dihydroxy-2-naphthoate <=> Demethylmenaquinol + Diphosphate + CO2 (R10757, EC 2.5.1.74). Catalysed by 1,4-dihydroxy-2-naphthoate polyprenyltransferase: SAMSHR1132_08900.
Step 9: Demethylmenaquinol => Menaquinol. Demethylmenaquinol + S-Adenosyl-L-methionine <=> Menaquinol + S-Adenosyl-L-homocysteine (R09736, EC 2.1.1.163). Catalysed by demethylmenaquinone methyltransferase / 2-methoxy-6-polyprenyl-1,4-benzoquinol methylase: SAMSHR1132_13100.

Further reactions
  2-Methoxy-6-all-trans-polyprenyl-1,4-benzoquinol => 5-Methoxy-2-methyl-3-(all-trans-polyprenyl)benzene-1,4-diol. S-Adenosyl-L-methionine + 2-Methoxy-6-all-trans-polyprenyl-1,4-benzoquinol <=> S-Adenosyl-L-homocysteine + 5-Methoxy-2-methyl-3-(all-trans-polyprenyl)benzene-1,4-diol (R09737, EC 2.1.1.201). Catalysed by demethylmenaquinone methyltransferase / 2-methoxy-6-polyprenyl-1,4-benzoquinol methylase: SAMSHR1132_13100.
  2-Polyprenyl-6-methoxy-1,4-benzoquinone + S-Adenosyl-L-methionine <=> 2-Polyprenyl-3-methyl-6-methoxy-1,4-benzoquinone + S-Adenosyl-L-homocysteine (R08774). Catalysed by demethylmenaquinone methyltransferase / 2-methoxy-6-polyprenyl-1,4-benzoquinol methylase: SAMSHR1132_13100.

Compounds on the reference map, across all species
L-Tyrosine; 4-Hydroxybenzoate; p-Coumaroyl-CoA; Chorismate; Geranyl diphosphate; Geranylgeranyl diphosphate; Ubiquinol; trans-Cinnamate; Homogentisate; 4-Coumarate; Menaquinone; Isochorismate; 3-(4-Hydroxyphenyl)pyruvate; Phylloquinone; alpha-Tocopherol; gamma-Tocopherol; 2-Succinylbenzoate; 4-Hydroxybenzoyl-CoA; 2-Succinylbenzoyl-CoA; Phylloquinol; 1,4-Dihydroxy-2-naphthoate; (R)-3-(4-Hydroxyphenyl)lactate; 4-(beta-D-Glucosyloxy)benzoate; all-trans-Nonaprenyl diphosphate; Phytyl diphosphate; 2-Polyprenylphenol; (1R,6R)-6-Hydroxy-2-succinylcyclohexa-2,4-diene-1-carboxylate; Menaquinol; all-trans-Polyprenyl diphosphate; 4-Hydroxy-3-polyprenylbenzoate; Vitamin K1 epoxide; Spirodilactone; Geranylhydroquinone; 2-Phytyl-1,4-naphthoquinone; delta-Tocopherol; beta-Tocopherol; alpha-Tocotrienol; beta-Tocotrienol; gamma-Tocotrienol; delta-Tocotrienol; 1,4-Dihydroxy-2-naphthoyl-CoA; 2-Methyl-6-phytylquinol; 2,3-Dimethyl-5-phytylquinol; 2-Succinyl-5-enolpyruvyl-6-hydroxy-3-cyclohexene-1-carboxylate; Plastoquinol-9; Futalosine; Dehypoxanthine futalosine; Cyclic dehypoxanthine futalosine; 1,4-Dihydroxy-6-naphthoate; Shikonin; 2-Polyprenyl-6-hydroxyphenol; 2-Polyprenyl-6-methoxyphenol; 3,4-Dihydroxy-5-polyprenylbenzoate; 3-Methoxy-4-hydroxy-5-polyprenylbenzoate; 2-Methyl-6-solanyl-1,4-benzoquinol; Geranyl-hydroxybenzoate; 3''-Hydroxy-geranylhydroquinone; Deoxyshikonin; Dihydroechinofuran; Dihydroshikonofuran; Demethylmenaquinol; 2-Methoxy-6-all-trans-polyprenyl-1,4-benzoquinol; 5-Methoxy-2-methyl-3-(all-trans-polyprenyl)benzene-1,4-diol; 2,3-Epoxymenaquinone; 6-Geranylgeranyl-2-methylbenzene-1,4-diol; 6-Geranylgeranyl-2,3-dimethylbenzene-1,4-diol; 3-[(1-Carboxyvinyl)oxy]benzoate; 6-Amino-6-deoxyfutalosine; Demethylphylloquinol; 3-Demethylubiquinol; 2-Carboxy-1,4-naphthoquinone

Modules complete in this genome
  Menaquinone biosynthesis, chorismate (+ polyprenyl-PP) => menaquinol (M00116)

Related pathways
  Oxidative phosphorylation; Phenylalanine, tyrosine and tryptophan biosynthesis; Terpenoid backbone biosynthesis
